Lipoprotein biosynthesis (signal peptide cleavage) in Oceanicoccus sagamiensis

Class: Protein modification. Proteins placed by automatic annotation (unreviewed entries).

Other members. Genes: lspA (BST96_01150, A0A1X9N6F1)
